Organism: Treponema brennaborense DSM 12168. Proteins placed by automatic annotation (unreviewed entries).

Member: starch synthase (EC 2.4.1.21). Genes: glgA (Trebr_1511, F4LNU9)
  [(1->4)-alpha-D-glucosyl](n) + ADP-alpha-D-glucose = [(1->4)-alpha-D-glucosyl](n+1) + ADP + H(+) [RHEA:18189]

Pathway: glycogen biosynthesis (glycan biosynthesis) in Treponema brennaborense DSM 12168.
